Acetyl-CoA biosynthesis in Prevotella dentalis DSM 3688

Class: Metabolic intermediate biosynthesis. Proteins placed by automatic annotation (unreviewed entries).

Sub-pathway: acetyl-CoA from acetate
Step 1 of 2: acetate kinase (EC 2.7.2.1). Genes: ackA (Prede_0134, F9D3U5)
  acetate + ATP = acetyl phosphate + ADP [RHEA:11352]
